Limonene and pinene degradation in Kaistella daneshvariae
Subsystem of 2487074.3 (emmamglass/ProbioticsAndWomensHealth), a genome-scale metabolic model of Kaistella daneshvariae. It holds 6 reactions and 7 genes.
The model file names no subsystems; reactions are grouped by the subsystem or pathway that their identifiers have in BiGG, VMH, KEGG or MetaCyc, so a group may be only a fragment of its pathway.
The model names genes by KEGG entries, such as amyb:BKN51_26440. These are probably homologs, not this organism's own genes.

- (+)-Limonene + NADPH + O2 + H+ -> Limonene oxide + H2O + NADP in the cytosol. limonene,NADPH:oxygen oxidoreductase (EC 1.14.13.107), encoded by amyb:BKN51_26440 or rha:RHA1_ro09085.
- Limonene + NADH + O2 + H+ -> (4S)-Limonene-1,2-epoxide + H2O + NAD in the cytosol. (S)-limonene,NADH:oxygen oxidoreductase (EC 1.14.13.107), encoded by amyb:BKN51_26440 or rha:RHA1_ro09085.
- NADH + O2 + H+ + (+)-Limonene -> H2O + NAD + Limonene oxide in the cytosol. Limonene 1,2-Monooxygenase (EC 1.14.13.107), encoded by amyb:BKN51_26440 or rha:RHA1_ro09085.
- NADPH + O2 + H+ + Limonene -> H2O + NADP + (4S)-Limonene-1,2-epoxide in the cytosol. (S)-limonene,NADPH:oxygen oxidoreductase (EC 1.14.13.107), encoded by amyb:BKN51_26440 or rha:RHA1_ro09085.
- Perillyl alcohol + NAD <-> Perillaldehyde + NADH + H+ in the cytosol. Perillyl-alcohol:NAD+ oxidoreductase (EC 1.1.1.144), encoded by ag:AAC25032.
- Perillaldehyde + H2O + NAD <-> Perillic acid + NADH + 2 H+ in the cytosol. Aldehyde:NAD+ oxidoreductase (EC 1.2.1.3), encoded by sld:T261_0279 or fba:FIC_01836 or fba:FIC_01042 or chrz:CO230_07190.

Genes: sld:T261_0279, fba:FIC_01836, fba:FIC_01042, chrz:CO230_07190, amyb:BKN51_26440, rha:RHA1_ro09085, ag:AAC25032